2607663.3 (emmamglass/ProbioticsAndWomensHealth): Arginine and proline metabolism
Organism: Yersinia canariae
34 reactions and 49 genes.
The model file names no subsystems; reactions are grouped by the subsystem or pathway that their identifiers have in BiGG, VMH, KEGG or MetaCyc, so a group may be only a fragment of its pathway.
Identifiers like yca:F0T03_17675 are KEGG genes, often of other species, which seem to stand in for this genome's matching genes.

1. ARGDC (rxn35371_c), EC 4.1.1.19
   L-Arginine + H+ ⇌ Agmatine + CO2  (cytosol)
   Genes: yca:F0T03_17675

2. AGMATINE-DEIMINASE-RXN (rxn30602_c), EC 3.5.3.12
   H2O + Agmatine → NH3 + N-Carbamoylputrescine  (cytosol)
   Genes: yca:F0T03_17735

3. N-Carbamoylputrescine amidohydrolase (rxn00853_c), EC 3.5.1.53
   N-Carbamoylputrescine + H2O + 2 H+ → CO2 + NH3 + Putrescine  (cytosol)
   Genes: amq:AMETH_4753 or yca:F0T03_17730

4. Acetyl-Coa:Putrescine N-Acetyltransferase (rxn00855_c), EC 2.3.1.57
   Acetyl-CoA + Putrescine → N-Acetylputrescine + CoA + H+  (cytosol)
   Genes: nac:AQV86_03820 or bbe:BBR47_32030 or paee:R70331_29880 or emi:Emin_0862 or yca:F0T03_06070 or nac:AQV86_03815

5. N-Acetylputrescine:oxygen (rxn31997_c), EC 1.4.3.4
   H2O + O2 + N-Acetylputrescine → N4-Acetylaminobutanal + NH3 + H2O2  (cytosol)
   Genes: plz:S4054249_24975

6. 2-N-acetyl-L-ornithine:2-oxoglutarate 5-aminotransferase (rxn30089_c), EC 2.6.1.11
   N-Acetylornithine + 2-Oxoglutarate ⇌ 2-Acetamido-5-oxopentanoate + L-Glutamate  (cytosol)
   Genes: yca:F0T03_20595

7. Amino-Acid N-Acetyltransferase (rxn33610_c), EC 2.3.1.1
   Acetyl-CoA + L-Glutamate → N-Acetyl-L-glutamate + CoA + H+  (cytosol)
   Genes: csci:HDCHBGLK_02307 or spri:SPRI_3396 or yca:F0T03_17165 or dsy:DSY1415 or nth:Nther_2394

8. ACETYLGLUTKIN-RXN (rxn30332_c), EC 2.7.2.8
   ATP + N-Acetyl-L-glutamate ⇌ ADP + n-acetylglutamyl-phosphate  (cytosol)
   Genes: yep:YE105_C0120

9. N-Acetyl-G-Glutamyl-Phosphate Reductase, Irreversible, Mitochondrial (rxn30339_c), EC 1.2.1.38
   n-acetylglutamyl-phosphate + NADPH + H+ ⇌ NADP + Phosphate + 2-Acetamido-5-oxopentanoate  (cytosol)
   Genes: yca:F0T03_00600

10. N-Succinyl-L-Glutamate Amidohydrolase (rxn32708_c), EC 3.5.1.96
   N-Succinyl-L-glutamate + H2O ⇌ L-Glutamate + Succinate  (cytosol)
   Genes: yca:F0T03_12340

11. L-erythro-4-Hydroxyglutamate:2-oxoglutarate aminotransferase (rxn32253_c), EC 2.6.1.1, 2.6.1.23
   (2S,4R)-2-amino-4-hydroxypentanedioate + 2-Oxoglutarate ⇌ (2R)-2-hydroxy-4-oxopentanedioate + L-Glutamate  (cytosol)
   Genes: yca:F0T03_08625

12. N2-Succinyl-L-Ornithine:2-Oxoglutarate 5-Aminotransferase (rxn33174_c), EC 2.6.1.13, 2.6.1.81
   2-Oxoglutarate + N2-Succinyl-L-ornithine ⇌ N-Succinyl-L-glutamate 5-semialdehyde + L-Glutamate  (cytosol)
   Genes: yca:F0T03_12360

13. L-Glutamate 5-semialdehyde:NAD+ oxidoreductase (rxn33820_c), EC 1.2.1.88, 1.5.1.12
   H2O + NAD + L-Glutamate5-semialdehyde ⇌ NADH + L-Glutamate + 2 H+  (cytosol)
   Genes: yca:F0T03_12990 or cgd:CR3_2795

14. ATP-L-glutamate 5-phosphotransferase (rxn38123_c), EC 2.7.2.11
   ATP + L-Glutamate ⇌ ADP + L-Glutamyl 5-phosphate  (cytosol)
   Genes: yca:F0T03_16610

15. Glutamate-5-Semialdehyde Dehydrogenase, Glyoxysome (rxn34567_c), EC 1.2.1.41
   L-Glutamyl 5-phosphate + NADPH + H+ → L-Glutamate5-semialdehyde + NADP + Phosphate  (cytosol)
   Genes: yca:F0T03_16605

16. N-Succinyl-L-Glutamate 5-Semialdehyde:Nad+ Oxidoreductase (rxn32844_c), EC 1.2.1.-, 1.2.1.71
   H2O + NAD + N-Succinyl-L-glutamate 5-semialdehyde ⇌ NADH + 2 H+ + N-Succinyl-L-glutamate  (cytosol)
   Genes: yca:F0T03_12350

17. 4-Guanidinobutanamide amidohydrolase (rxn38142_c), EC 3.5.1.4
   4-Guanidinobutanamide + H2O → 4-Guanidinobutanoate + NH3  (cytosol)
   Genes: lagg:B0E33_10030 or yca:F0T03_04710

18. HPROa (rxn30397_c), EC 1.5.1.2
   trans-4-Hydroxy-L-proline + NAD ⇌ 3-Hydroxy-L-1-pyrroline-5-carboxylate + NADH + 2 H+  (cytosol)
   Genes: yca:F0T03_17750 or fpla:A4U99_07255 or aka:TKWG_11425

19. L-hydroxyproline dehydrogenase (NADP) (rxn30398_c), EC 1.5.1.2
   NADP + trans-4-Hydroxy-L-proline ⇌ NADPH + 2 H+ + 3-Hydroxy-L-1-pyrroline-5-carboxylate  (cytosol)
   Genes: yca:F0T03_17750 or fpla:A4U99_07255 or aka:TKWG_11425

20. L-erythro-4-Hydroxyglutamate:NAD+ oxidoreductase (rxn03424_c), EC 1.5.1.12, 1.5.99.8
   4-Hydroxy-L-glutamate + NADH + 2 H+ ⇌ L-4-Hydroxyglutamatesemialdehyde + H2O + NAD  (cytosol)
   Genes: yca:F0T03_12990 or cgd:CR3_2795

21. Urea-1-carboxylate amidohydrolase (rxn00002_c), EC 3.5.1.54
   Allophanate + H2O + 3 H+ → 2 CO2 + 2 NH3  (cytosol)
   Genes: acb:A1S_1269 or ndp:E2C04_14660 or rle:pRL100433

22. Creatinine iminohydrolase (rxn02090_c), EC 3.5.4.1, 3.5.4.21
   Creatinine + H2O + H+ ⇌ N-Methylhydantoin + NH3  (cytosol)
   Genes: yca:F0T03_20640 or sfa:Sfla_2548

23. rxn05124 (rxn05124_c), EC 1.4.3.-, 1.4.3.M3
   gamma-L-Glutamylputrescine + H2O + O2 → gamma-glutamyl-gamma-butyraldehyde + NH3 + H2O2  (cytosol)
   Genes: bac:BamMC406_5161

24. ARGININE-DEIMINASE-RXN (rxn33448_c), EC 3.5.3.6
   H2O + L-Arginine → NH3 + Citrulline  (cytosol)
   Genes: yca:F0T03_03290 or bco:Bcell_4186

25. N-acetyl-L-citrulline amidohydrolase (rxn28377_c), EC 3.5.1.16
   N-Acetyl-L-citrulline + H2O ⇌ Acetate + Citrulline  (cytosol)
   Genes: yca:F0T03_00595

26. 2-N-acetyl-L-ornithine amidohydrolase (rxn30596_c), EC 3.5.1.14, 3.5.1.16
   H2O + N-Acetylornithine ⇌ Acetate + Ornithine  (cytosol)
   Genes: yca:F0T03_00595

27. Ornithine Decarboxylase (rxn31977_c), EC 4.1.1.17
   Ornithine + H+ → CO2 + Putrescine  (cytosol)
   Genes: yca:F0T03_17815 or yca:F0T03_02850

28. L-Ornithine Ammonia-Lyase (Cyclizing; L-Proline-Forming) (rxn00471_c), EC 4.3.1.12
   Ornithine → L-Proline + NH3  (cytosol)
   Genes: yca:F0T03_21625 or car:cauri_1343

29. Proline Racemase (rxn00933_c), EC 5.1.1.4
   L-Proline → D-Proline  (cytosol)
   Genes: hdi:HDIA_0807

30. 1-pyrroline-5-carboxylate reductase (rxn38909_c), EC 1.5.1.2
   NADP + L-Proline ⇌ 1-Pyrroline-5-carboxylate + NADPH + 2 H+  (cytosol)
   Genes: yca:F0T03_17750 or fpla:A4U99_07255 or aka:TKWG_11425

31. 1-pyrroline-5-carboxylate reductase (rxn38910_c), EC 1.5.1.2
   NAD + L-Proline ⇌ NADH + 2 H+ + 1-Pyrroline-5-carboxylate  (cytosol)
   Genes: yca:F0T03_17750 or fpla:A4U99_07255 or aka:TKWG_11425

32. Carbamoyl-phosphate:L-ornithine carbamoyltransferase (rxn28051_c), EC 2.1.3.3
   Ornithine + Carbamoylphosphate → Citrulline + Phosphate + H+  (cytosol)
   Genes: yca:F0T03_03005

33. Succinyl-Coa:L-Arginine N2-Succinyltransferase (rxn33032_c), EC 2.3.1.109
   L-Arginine + Succinyl-CoA → CoA + H+ + N2-Succinyl-L-arginine  (cytosol)
   Genes: yca:F0T03_12355

34. N2-Succinyl-L-Arginine Iminohydrolase (Decarboxylating) (rxn33730_c), EC 2.6.1.69, 3.5.3.23
   N2-Succinyl-L-arginine + 2 H2O + 2 H+ → N2-Succinyl-L-ornithine + CO2 + 2 NH3  (cytosol)
   Genes: yca:F0T03_12345

Genes: hdi:HDIA_0807, yca:F0T03_17815, yca:F0T03_02850, yca:F0T03_17675, nac:AQV86_03820, bbe:BBR47_32030, paee:R70331_29880, emi:Emin_0862, yca:F0T03_06070, nac:AQV86_03815, amq:AMETH_4753, yca:F0T03_17730, yca:F0T03_20595, csci:HDCHBGLK_02307, spri:SPRI_3396, yca:F0T03_17165, dsy:DSY1415, nth:Nther_2394, yca:F0T03_16605, yca:F0T03_12340, yca:F0T03_08625, yca:F0T03_12345, yca:F0T03_21625, car:cauri_1343, yca:F0T03_17735, yca:F0T03_12360, lagg:B0E33_10030, yca:F0T03_04710, yca:F0T03_03005, yca:F0T03_17750, fpla:A4U99_07255, aka:TKWG_11425, yca:F0T03_12990, cgd:CR3_2795, yca:F0T03_00600, yca:F0T03_16610, acb:A1S_1269, ndp:E2C04_14660, rle:pRL100433, yca:F0T03_20640, sfa:Sfla_2548, yca:F0T03_12350, plz:S4054249_24975, bac:BamMC406_5161, yep:YE105_C0120, yca:F0T03_03290, bco:Bcell_4186, yca:F0T03_00595, yca:F0T03_12355